One subsystem of AGORA2 Faecalibacterium prausnitzii A2 165, a genome-scale metabolic model of Faecalibacterium prausnitzii A2 165, version 2.01: 11 reactions and 9 genes.

1. arabinose-5-phosphate isomerase, EC 5.3.1.13
   D-ribulose 5-phosphate(2-) ⇌ D-Arabinose 5-phosphate  (cytosol)
   Genes: g.1372.peg.2088
   MetaNetX MNXR300

2. altronate hydrolase, EC 4.2.1.7
   D-Altronate → 2-Dehydro-3-deoxy-D-gluconate + H2O  (cytosol)
   MetaNetX MNXR686

3. 2-dehydro-3-deoxygluconokinase, EC 2.7.1.178, 2.7.1.45
   2-Dehydro-3-deoxy-D-gluconate + ATP → 2-Dehydro-3-deoxy-D-gluconate 6-phosphate + ADP + H+  (cytosol)

4. glucuronate isomerase (D-glucuronate), EC 5.3.1.12
   D-glucuronate ⇌ D-Fructuronate  (cytosol)
   Genes: g.1372.peg.2071
   MetaNetX MNXR2849

5. Mannonate oxidoreductase, EC 1.1.1.57
   D-Mannonate + NAD+ ⇌ D-Fructuronate + H+ + NADH  (cytosol)
   Genes: g.1372.peg.877 or g.1372.peg.2688
   MetaNetX MNXR3421

6. glucuronate isomerase (D-galacturonate), EC 5.3.1.12
   D-Galacturonate ⇌ D-Tagaturonate  (cytosol)
   Genes: g.1372.peg.2071
   MetaNetX MNXR84894

7. tagaturonate reductase, EC 1.1.1.58
   D-Altronate + NAD+ ⇌ H+ + NADH + D-Tagaturonate  (cytosol)
   Genes: g.1372.peg.2396
   MetaNetX MNXR4977

8. lacaldehyde reductase (R-propane-1,2-diol forming), EC 1.1.1.77
   H+ + (R)-lactaldehyde + NADH ⇌ (R)-propane-1,2-diol + NAD+  (cytosol)
   Genes: g.1372.peg.515
   MetaNetX MNXR30684

9. D-mannonate hydrolyase, EC 4.2.1.8
   D-Mannonate → 2-Dehydro-3-deoxy-D-gluconate + H2O  (cytosol)
   Genes: g.1372.peg.2304
   MetaNetX MNXR3617

10. L-ribulose-5-phosphate 3-epimerase, EC 5.1.3.22, 5.-.-.-
   L-Ribulose 5-phosphate ⇌ L-Xylulose 5-phosphate  (cytosol)
   Genes: 411483.3.2085_38.peg
   MetaNetX MNXR5347

11. xylose isomerase, EC 5.3.1.5
   aldehydo-D-xylose ⇌ D-xylulose  (cytosol)
   Genes: g.1372.peg.148
   MetaNetX MNXR93714

Subsystem: Pentose and glucuronate interconversions